# Glycolysis / Gluconeogenesis - Candidatus Sarcina troglodytae
KEGG pathway sarj00010
Organism: Candidatus Sarcina troglodytae (Prokaryotes > Bacteria > Clostridia > Sarcina)
Projected from a reference pathway through KEGG orthologs, so not all of it need apply to this organism.
Class: Metabolism > Carbohydrate metabolism

Glycolysis (Embden-Meyerhof pathway), glucose => pyruvate (module M00001, complete in this genome):
Step 1: alpha-D-Glucose => alpha-D-Glucose 6-phosphate. ATP + alpha-D-Glucose <=> ADP + alpha-D-Glucose 6-phosphate (R01786, EC 2.7.1.2). Catalysed by glucokinase: HH195_00600.
Step 2: alpha-D-Glucose 6-phosphate <=> D-Fructose 6-phosphate (R13199, EC 5.3.1.9). Catalysed by glucose-6-phosphate isomerase: HH195_09195.
Step 3: D-Fructose 6-phosphate => D-Fructose 1,6-bisphosphate. ATP + D-Fructose 6-phosphate <=> ADP + D-Fructose 1,6-bisphosphate (R00756, EC 2.7.1.11). Catalysed by 6-phosphofructokinase 1: pfkA (HH195_00905); ATP-dependent phosphofructokinase / diphosphate-dependent phosphofructokinase: HH195_03955, HH195_04125.
Step 4: D-Fructose 1,6-bisphosphate <=> Glycerone phosphate + D-Glyceraldehyde 3-phosphate (R01068, EC 4.1.2.13). Catalysed by fructose-bisphosphate aldolase, class II: fba (HH195_02585).
Step 5: Glycerone phosphate <=> D-Glyceraldehyde 3-phosphate. D-Glyceraldehyde 3-phosphate <=> Glycerone phosphate (R01015, EC 5.3.1.1). Catalysed by triosephosphate isomerase (TIM): HH195_02790.
Step 6: D-Glyceraldehyde 3-phosphate <=> 3-Phospho-D-glyceroyl phosphate. D-Glyceraldehyde 3-phosphate + Orthophosphate + NAD+ <=> 3-Phospho-D-glyceroyl phosphate + NADH + H+ (R01061, EC 1.2.1.12). Catalysed by glyceraldehyde 3-phosphate dehydrogenase (phosphorylating): gap (HH195_02780).
Step 7: 3-Phospho-D-glyceroyl phosphate <=> 3-Phospho-D-glycerate. ATP + 3-Phospho-D-glycerate <=> ADP + 3-Phospho-D-glyceroyl phosphate (R01512, EC 2.7.2.3). Catalysed by phosphoglycerate kinase: HH195_02785.
Step 8: 3-Phospho-D-glycerate <=> 2-Phospho-D-glycerate. 2-Phospho-D-glycerate <=> 3-Phospho-D-glycerate (R01518, EC 5.4.2.12). Catalysed by 2,3-bisphosphoglycerate-independent phosphoglycerate mutase: HH195_02795.
Step 9: 2-Phospho-D-glycerate <=> Phosphoenolpyruvate. 2-Phospho-D-glycerate <=> Phosphoenolpyruvate + H2O (R00658, EC 4.2.1.11). Catalysed by enolase 1/2/3: eno (HH195_02815).
Step 10: Phosphoenolpyruvate => Pyruvate. ATP + Pyruvate <=> ADP + Phosphoenolpyruvate (R00200, EC 2.7.1.40). Catalysed by pyruvate kinase: pyk (HH195_00910), HH195_06060.

Further reactions:
* Pyruvate <=> Acetyl-CoA. 2 Reduced ferredoxin + Acetyl-CoA + CO2 + 2 H+ <=> 2 Oxidized ferredoxin + Pyruvate + CoA (R01196, EC 1.2.7.1). Catalysed by pyruvate-ferredoxin/flavodoxin oxidoreductase: nifJ (HH195_08370).
* alpha-D-Glucose <=> beta-D-Glucose (R01602, EC 5.1.3.3). Catalysed by aldose 1-epimerase: HH195_02625.
* beta-D-Glucose => beta-D-Glucose 6-phosphate. ATP + beta-D-Glucose <=> ADP + beta-D-Glucose 6-phosphate (R01600, EC 2.7.1.2). Catalysed by glucokinase: HH195_00600.
* alpha-D-Glucose 6-phosphate <=> beta-D-Glucose 6-phosphate (R02739, EC 5.3.1.9). Catalysed by glucose-6-phosphate isomerase: HH195_09195.
* alpha-D-Glucose 6-phosphate <=> beta-D-Fructose 6-phosphate (R02740, EC 5.3.1.9). Catalysed by glucose-6-phosphate isomerase: HH195_09195.
* D-Fructose 6-phosphate <=> D-Fructose 1,6-bisphosphate. Diphosphate + D-Fructose 6-phosphate <=> Orthophosphate + D-Fructose 1,6-bisphosphate (R00764, EC 2.7.1.90). Catalysed by ATP-dependent phosphofructokinase / diphosphate-dependent phosphofructokinase: HH195_03955, HH195_04125.
* D-Glyceraldehyde 3-phosphate => 3-Phospho-D-glycerate. D-Glyceraldehyde 3-phosphate + NADP+ + H2O <=> 3-Phospho-D-glycerate + NADPH + H+ (R01058, EC 1.2.1.9). Catalysed by glyceraldehyde-3-phosphate dehydrogenase (NADP+): HH195_10780.
* Pyruvate <=> Phosphoenolpyruvate. ATP + Pyruvate + Orthophosphate <=> AMP + Phosphoenolpyruvate + Diphosphate (R00206, EC 2.7.9.1). Catalysed by pyruvate, orthophosphate dikinase: HH195_08165.
* Acetaldehyde <=> Acetate. Acetaldehyde + NAD+ + H2O <=> Acetate + NADH + H+ (R00710, EC 1.2.1.3). Catalysed by aldehyde dehydrogenase (NAD+): HH195_04950.
* Ethanol <=> Acetaldehyde. Ethanol + NAD+ <=> Acetaldehyde + NADH + H+ (R00754, EC 1.1.1.1). Catalysed by S-(hydroxymethyl)glutathione dehydrogenase / alcohol dehydrogenase: HH195_02905; acetaldehyde dehydrogenase / alcohol dehydrogenase: adhE (HH195_10290), adhE (HH195_10295); alcohol dehydrogenase: HH195_10515.
* D-Glucose 1-phosphate <=> alpha-D-Glucose 6-phosphate (R00959, EC 5.4.2.2). Catalysed by phosphoglucomutase: HH195_07560.
* D-Glucose => alpha-D-Glucose 6-phosphate. Protein N(pi)-phospho-L-histidine + D-Glucose <=> Protein histidine + alpha-D-Glucose 6-phosphate (R02738, EC 2.7.1.199). Catalysed by sugar PTS system EIIA component: HH195_00480, HH195_01705; glucose PTS system EIICBA or EIICB component: HH195_01835.
* Salicin => Salicin 6-phosphate. Protein N(pi)-phospho-L-histidine + Salicin <=> Protein histidine + Salicin 6-phosphate (R04394, EC 2.7.1.-). Catalysed by sugar PTS system EIIA component: HH195_00480, HH195_01705.
* Salicin 6-phosphate => beta-D-Glucose 6-phosphate. Salicin 6-phosphate + H2O <=> Salicyl alcohol + beta-D-Glucose 6-phosphate (R05134, EC 3.2.1.86). Catalysed by 6-phospho-beta-glucosidase: HH195_02990, HH195_03105, HH195_10625.
* Arbutin => Arbutin 6-phosphate. Protein N(pi)-phospho-L-histidine + Arbutin <=> Protein histidine + Arbutin 6-phosphate (R05132, EC 2.7.1.-). Catalysed by sugar PTS system EIIA component: HH195_00480, HH195_01705.
* Arbutin 6-phosphate => beta-D-Glucose 6-phosphate. Arbutin 6-phosphate + H2O <=> Hydroquinone + beta-D-Glucose 6-phosphate (R05133, EC 3.2.1.86). Catalysed by 6-phospho-beta-glucosidase: HH195_02990, HH195_03105, HH195_10625.

Modules complete in this genome:
* Glycolysis, core module involving three-carbon compounds (M00002)
* Glycolysis (Embden-Meyerhof pathway), glucose => pyruvate (M00001)
* Pyruvate oxidation, pyruvate => acetyl-CoA (M00307)
